A KEGG organism pathway
Organism: Mustela putorius furo (domestic ferret) (Eukaryotes > Animals > Mammals > Carnivora)
Derived from the reference map by orthology, which does not show that the pathway is active here.

## Reactions
* 1D-myo-Inositol 3-phosphate => myo-Inositol. 1D-myo-Inositol 3-phosphate + H2O <=> myo-Inositol + Orthophosphate (R01187, EC 3.1.3.25). Catalysed by myo-inositol-1(or 4)-monophosphatase: IMPA1 (101685384), IMPA2 (101686511).
* myo-Inositol + CDP-diacylglycerol => 1-Phosphatidyl-D-myo-inositol. CDP-diacylglycerol + myo-Inositol <=> CMP + 1-Phosphatidyl-D-myo-inositol (R01802, EC 2.7.8.11). Catalysed by CDP-diacylglycerol--inositol 3-phosphatidyltransferase: CDIPT (101675698).
* 1-Phosphatidyl-D-myo-inositol => 1,2-Diacyl-sn-glycerol + Inositol 1-phosphate. 1-Phosphatidyl-D-myo-inositol + H2O <=> Inositol 1-phosphate + 1,2-Diacyl-sn-glycerol (R03332, EC 3.1.4.11). Catalysed by phosphatidylinositol phospholipase C, gamma-1: PLCG1 (101685356); phosphatidylinositol phospholipase C, delta: PLCD4 (101678402), PLCD1 (101686107), PLCD3 (101691391); phosphatidylinositol phospholipase C, beta: PLCB2 (101673753), PLCB1 (101678347), PLCB4 (101679345), PLCB3 (101687768); phosphatidylinositol phospholipase C, gamma-2: PLCG2 (101670617); phosphatidylinositol phospholipase C, epsilon: PLCE1 (101689486); phosphatidylinositol phospholipase C, zeta: PLCZ1 (101693846).
* Inositol 1-phosphate => myo-Inositol. Inositol 1-phosphate + H2O <=> myo-Inositol + Orthophosphate (R01185, EC 3.1.3.25). Catalysed by myo-inositol-1(or 4)-monophosphatase: IMPA1, IMPA2.
* 1,2-Diacyl-sn-glycerol => Phosphatidate. ATP + 1,2-Diacyl-sn-glycerol <=> ADP + Phosphatidate (R02240, EC 2.7.1.107). Catalysed by diacylglycerol kinase (ATP): DGKK (101672333), DGKA (101673748), DGKE (101678825), DGKZ (101683207), DGKH (101683286), DGKB (101687377), DGKI (101688797), DGKQ (101690069), DGKD (101691397), DGKG (101691735).
* Phosphatidate => CDP-diacylglycerol. CTP + Phosphatidate <=> Diphosphate + CDP-diacylglycerol (R01799, EC 2.7.7.41). Catalysed by phosphatidate cytidylyltransferase: CDS2 (101672698), CDS1 (101679969).
* 1-Phosphatidyl-D-myo-inositol => 1-Phosphatidyl-1D-myo-inositol 4-phosphate. ATP + 1-Phosphatidyl-D-myo-inositol <=> ADP + 1-Phosphatidyl-1D-myo-inositol 4-phosphate (R03361, EC 2.7.1.67). Catalysed by phosphatidylinositol 4-kinase A: PI4KA (101677907); phosphatidylinositol 4-kinase type 2: PI4K2B (101686026), PI4K2A (101692031); phosphatidylinositol 4-kinase B: PI4KB (101694485).
* 1-Phosphatidyl-1D-myo-inositol 4-phosphate => 1-Phosphatidyl-D-myo-inositol 4,5-bisphosphate. ATP + 1-Phosphatidyl-1D-myo-inositol 4-phosphate <=> ADP + 1-Phosphatidyl-D-myo-inositol 4,5-bisphosphate (R03469, EC 2.7.1.68). Catalysed by 1-phosphatidylinositol-4-phosphate 5-kinase: PIP5K1C (101671999), PIP5K1A (101672605), PIP5K1B (101691556).
* 1-Phosphatidyl-D-myo-inositol 4,5-bisphosphate => D-myo-Inositol 1,4,5-trisphosphate + 1,2-Diacyl-sn-glycerol. 1-Phosphatidyl-D-myo-inositol 4,5-bisphosphate + H2O <=> D-myo-Inositol 1,4,5-trisphosphate + 1,2-Diacyl-sn-glycerol (R03435, EC 3.1.4.11). Catalysed by phosphatidylinositol phospholipase C, gamma-1: PLCG1; phosphatidylinositol phospholipase C, delta: PLCD4, PLCD1, PLCD3; phosphatidylinositol phospholipase C, beta: PLCB2, PLCB1, PLCB4, PLCB3; phosphatidylinositol phospholipase C, gamma-2: PLCG2; phosphatidylinositol phospholipase C, epsilon: PLCE1; phosphatidylinositol phospholipase C, zeta: PLCZ1.
* D-myo-Inositol 1,4,5-trisphosphate => 1D-myo-Inositol 1,4-bisphosphate. D-myo-Inositol 1,4,5-trisphosphate + H2O <=> 1D-myo-Inositol 1,4-bisphosphate + Orthophosphate (R03394, EC 3.1.3.56). Catalysed by inositol polyphosphate 5-phosphatase INPP5A: INPP5A (101677938).
* 1D-myo-Inositol 1,4-bisphosphate => myo-Inositol 4-phosphate. 1D-myo-Inositol 1,3,4-trisphosphate + H2O <=> D-myo-Inositol 3,4-bisphosphate + Orthophosphate (R03427, EC 3.1.3.57). Catalysed by inositol polyphosphate 1-phosphatase: INPP1 (101681848).
* myo-Inositol 4-phosphate => myo-Inositol. myo-Inositol 4-phosphate + H2O <=> myo-Inositol + Orthophosphate (R01186, EC 3.1.3.25). Catalysed by myo-inositol-1(or 4)-monophosphatase: IMPA1, IMPA2.
* D-myo-Inositol 1,4,5-trisphosphate => 1D-myo-Inositol 1,3,4,5-tetrakisphosphate. ATP + D-myo-Inositol 1,4,5-trisphosphate <=> ADP + 1D-myo-Inositol 1,3,4,5-tetrakisphosphate (R03433, EC 2.7.1.127). Catalysed by 1D-myo-inositol-triphosphate 3-kinase: ITPKC (101680162), ITPKA (101688646), ITPKB (101689936).
* 1D-myo-Inositol 1,3,4,5-tetrakisphosphate => 1D-myo-Inositol 1,3,4-trisphosphate. 1D-myo-Inositol 1,3,4,5-tetrakisphosphate + H2O <=> 1D-myo-Inositol 1,3,4-trisphosphate + Orthophosphate (R03430, EC 3.1.3.56). Catalysed by inositol polyphosphate 5-phosphatase INPP5A: INPP5A.
* 1D-myo-Inositol 1,3,4-trisphosphate => D-myo-Inositol 3,4-bisphosphate. 1D-myo-Inositol 1,4-bisphosphate + H2O <=> myo-Inositol 4-phosphate + Orthophosphate (R03393, EC 3.1.3.57). Catalysed by inositol polyphosphate 1-phosphatase: INPP1.
* 1D-myo-Inositol 1,3,4-trisphosphate => 1D-myo-Inositol 1,3,4,6-tetrakisphosphate. ATP + 1D-myo-Inositol 1,3,4-trisphosphate <=> ADP + 1D-myo-Inositol 1,3,4,6-tetrakisphosphate (R03429, EC 2.7.1.159). Catalysed by inositol-1,3,4-trisphosphate 5/6-kinase / inositol-tetrakisphosphate 1-kinase: ITPK1 (101684430).
* 1D-myo-Inositol 1,3,4,6-tetrakisphosphate => 1D-myo-Inositol 1,3,4,5,6-pentakisphosphate. ATP + 1D-myo-Inositol 1,3,4,6-tetrakisphosphate <=> ADP + 1D-myo-Inositol 1,3,4,5,6-pentakisphosphate (R03478, EC 2.7.1.140). Catalysed by inositol-polyphosphate multikinase: IPMK (101670948).
* 1D-myo-Inositol 1,3,4,5,6-pentakisphosphate => Phytic acid. Phytic acid + ADP <=> 1D-myo-Inositol 1,3,4,5,6-pentakisphosphate + ATP (R05202, EC 2.7.1.158). Catalysed by inositol-pentakisphosphate 2-kinase: IPPK (101686412).
* Phytic acid => 1-Diphosinositol pentakisphosphate. ATP + Phytic acid <=> ADP + 1-Diphosinositol pentakisphosphate (R05799, EC 2.7.4.24). Catalysed by inositol-hexakisphosphate/diphosphoinositol-pentakisphosphate 1-kinase: PPIP5K2 (101675169), PPIP5K1 (101689019).
* 1-Diphosinositol pentakisphosphate => 1D-myo-Inositol 1,5-bis(diphosphate) 2,3,4,6-tetrakisphosphate. ATP + 1-Diphosinositol pentakisphosphate <=> ADP + 1D-myo-Inositol 1,5-bis(diphosphate) 2,3,4,6-tetrakisphosphate (R10548, EC 2.7.4.21). Catalysed by inositol-hexakisphosphate 5-kinase: IP6K1 (101673315), IP6K3 (101690809), IP6K2 (101691524).
* Phytic acid => 5-PP-InsP5. ATP + Phytic acid <=> ADP + 5-PP-InsP5 (R09087, EC 2.7.4.21). Catalysed by inositol-hexakisphosphate 5-kinase: IP6K1, IP6K3, IP6K2.
* 5-PP-InsP5 => 1D-myo-Inositol 1,5-bis(diphosphate) 2,3,4,6-tetrakisphosphate. ATP + 5-PP-InsP5 <=> ADP + 1D-myo-Inositol 1,5-bis(diphosphate) 2,3,4,6-tetrakisphosphate (R08964, EC 2.7.4.24). Catalysed by inositol-hexakisphosphate/diphosphoinositol-pentakisphosphate 1-kinase: PPIP5K2, PPIP5K1.
* 1D-myo-Inositol 1,3,4-trisphosphate => D-myo-Inositol 1,3-bisphosphate. 1D-myo-Inositol 1,3,4-trisphosphate + H2O <=> D-myo-Inositol 1,3-bisphosphate + Orthophosphate (R10950, EC 3.1.3.66). Catalysed by inositol polyphosphate-4-phosphatase: INPP4A (101677091), INPP4B (101679328).
* D-myo-Inositol 1,3-bisphosphate => Inositol 1-phosphate. D-myo-Inositol 1,3-bisphosphate + H2O <=> Inositol 1-phosphate + Orthophosphate (R03330, EC 3.1.3.64). Catalysed by myotubularin: MTM1 (101694393).
* 1D-myo-Inositol 1,3,4,5-tetrakisphosphate => 1D-myo-Inositol 1,3,4,5,6-pentakisphosphate. ATP + 1D-myo-Inositol 1,3,4,5-tetrakisphosphate <=> ADP + 1D-myo-Inositol 1,3,4,5,6-pentakisphosphate (R10953, EC 2.7.1.151). Catalysed by inositol-polyphosphate multikinase: IPMK.
* D-myo-Inositol 1,4,5-trisphosphate => 1D-myo-Inositol 1,4,5,6-tetrakisphosphate. ATP + D-myo-Inositol 1,4,5-trisphosphate <=> ADP + 1D-myo-Inositol 1,4,5,6-tetrakisphosphate (R05800, EC 2.7.1.151). Catalysed by inositol-polyphosphate multikinase: IPMK.
* 1D-myo-Inositol 1,4,5,6-tetrakisphosphate => 1D-myo-Inositol 1,3,4,5,6-pentakisphosphate. ATP + 1D-myo-Inositol 1,4,5,6-tetrakisphosphate <=> ADP + 1D-myo-Inositol 1,3,4,5,6-pentakisphosphate (R05801, EC 2.7.1.151). Catalysed by inositol-polyphosphate multikinase: IPMK.
* 1-Phosphatidyl-D-myo-inositol 4,5-bisphosphate => 1-Phosphatidyl-1D-myo-inositol 4-phosphate. 1-Phosphatidyl-D-myo-inositol 4,5-bisphosphate + H2O <=> 1-Phosphatidyl-1D-myo-inositol 4-phosphate + Orthophosphate (R04404, EC 3.1.3.36). Catalysed by inositol polyphosphate 5-phosphatase INPP5B/F: OCRL (101684821), INPP5B (101689454); inositol polyphosphate 5-phosphatase INPP5E: INPP5E (101677772); synaptojanin: SYNJ1 (101672039), SYNJ2 (101684401).
* 1-Phosphatidyl-1D-myo-inositol 4-phosphate => 1-Phosphatidyl-1D-myo-inositol 3,4-bisphosphate. ATP + 1-Phosphatidyl-1D-myo-inositol 4-phosphate <=> ADP + 1-Phosphatidyl-1D-myo-inositol 3,4-bisphosphate (R05795, EC 2.7.1.154). Catalysed by phosphatidylinositol-4-phosphate 3-kinase: PIK3C2G (101669918), PIK3C2B (101672435), PIK3C2A (101678954); phosphoinositide-3-kinase regulatory subunit alpha/beta/delta: PIK3R2 (101680399), PIK3R3 (101683594), PIK3R1 (101683710).
* 1-Phosphatidyl-1D-myo-inositol 3,4-bisphosphate => 1-Phosphatidyl-1D-myo-inositol 3-phosphate. D-myo-Inositol 3,4-bisphosphate + H2O <=> 1D-myo-Inositol 3-phosphate + Orthophosphate (R04372, EC 3.1.3.66). Catalysed by inositol polyphosphate-4-phosphatase: INPP4A, INPP4B.
* 1-Phosphatidyl-1D-myo-inositol 3-phosphate => 1-Phosphatidyl-D-myo-inositol. 1-Phosphatidyl-1D-myo-inositol 3-phosphate + H2O <=> 1-Phosphatidyl-D-myo-inositol + Orthophosphate (R03363, EC 3.1.3.64, 3.1.3.67). Catalysed by myotubularin: MTM1; phosphatidylinositol-3,4,5-trisphosphate 3-phosphatase and dual-specificity protein phosphatase PTEN: PTEN (101670064).
* 1-Phosphatidyl-D-myo-inositol => 1-Phosphatidyl-1D-myo-inositol 3-phosphate. ATP + 1-Phosphatidyl-D-myo-inositol <=> ADP + 1-Phosphatidyl-1D-myo-inositol 3-phosphate (R03362, EC 2.7.1.137, 2.7.1.154). Catalysed by phosphatidylinositol 3-kinase: PIK3C3 (101679553); phosphatidylinositol-4-phosphate 3-kinase: PIK3C2G, PIK3C2B, PIK3C2A; phosphoinositide-3-kinase regulatory subunit alpha/beta/delta: PIK3R2, PIK3R3, PIK3R1.
* 1-Phosphatidyl-1D-myo-inositol 3-phosphate => 1-Phosphatidyl-1D-myo-inositol 3,5-bisphosphate. ATP + 1-Phosphatidyl-1D-myo-inositol 3-phosphate <=> ADP + 1-Phosphatidyl-1D-myo-inositol 3,5-bisphosphate (R05802, EC 2.7.1.150). Catalysed by 1-phosphatidylinositol-3-phosphate 5-kinase: PIKFYVE (101683115).
* 1-Phosphatidyl-1D-myo-inositol 3,5-bisphosphate => 1-Phosphatidyl-1D-myo-inositol 5-phosphate. 1-Phosphatidyl-1D-myo-inositol 3,5-bisphosphate + H2O <=> 1-Phosphatidyl-1D-myo-inositol 5-phosphate + Orthophosphate (R10928, EC 3.1.3.95). Catalysed by myotubularin: MTM1; myotubularin-related protein 1/2: MTMR1 (101670331), MTMR2 (101688187); myotubularin-related protein 3/4: MTMR3 (101675054), MTMR4 (101688623); myotubularin-related protein 6/7/8: MTMR6 (101682671), MTMR7 (101694397); myotubularin-related protein 14: MTMR14 (101691252).
* 1-Phosphatidyl-1D-myo-inositol 5-phosphate => 1-Phosphatidyl-D-myo-inositol 4,5-bisphosphate. ATP + 1-Phosphatidyl-1D-myo-inositol 5-phosphate <=> ADP + 1-Phosphatidyl-D-myo-inositol 4,5-bisphosphate (R05803, EC 2.7.1.149). Catalysed by 1-phosphatidylinositol-5-phosphate 4-kinase: PIP4K2A (101681531), PIP4K2B (101682055), PIP4K2C (101691664).
* 1-Phosphatidyl-D-myo-inositol 4,5-bisphosphate => Phosphatidylinositol-3,4,5-trisphosphate. ATP + 1-Phosphatidyl-D-myo-inositol 4,5-bisphosphate <=> ADP + Phosphatidylinositol-3,4,5-trisphosphate (R04545, EC 2.7.1.153). Catalysed by phosphatidylinositol-4,5-bisphosphate 3-kinase catalytic subunit alpha/beta/delta: PIK3CD (101676567), PIK3CB (101681650), PIK3CA (101684443); phosphoinositide-3-kinase regulatory subunit alpha/beta/delta: PIK3R2, PIK3R3, PIK3R1.
* Phosphatidylinositol-3,4,5-trisphosphate => 1-Phosphatidyl-D-myo-inositol 4,5-bisphosphate. Phosphatidylinositol-3,4,5-trisphosphate + H2O <=> 1-Phosphatidyl-D-myo-inositol 4,5-bisphosphate + Orthophosphate (R04513, EC 3.1.3.67). Catalysed by phosphatidylinositol-3,4,5-trisphosphate 3-phosphatase and dual-specificity protein phosphatase PTEN: PTEN.
* 1-Phosphatidyl-D-myo-inositol 4,5-bisphosphate => 1-Phosphatidyl-1D-myo-inositol 5-phosphate. 1-Phosphatidyl-D-myo-inositol 4,5-bisphosphate + H2O <=> 1-Phosphatidyl-1D-myo-inositol 5-phosphate + Orthophosphate (R08981, EC 3.1.3.78). Catalysed by phosphatidylinositol-4,5-bisphosphate 4-phosphatase: PIP4P2 (101672290), PIP4P1 (101692628).
* Phosphatidylinositol-3,4,5-trisphosphate => 1-Phosphatidyl-1D-myo-inositol 3,4-bisphosphate. Phosphatidylinositol-3,4,5-trisphosphate + H2O <=> 1-Phosphatidyl-1D-myo-inositol 3,4-bisphosphate + Orthophosphate (R09827, EC 3.1.3.36, 3.1.3.86). Catalysed by inositol polyphosphate 5-phosphatase INPP5B/F: OCRL, INPP5B; phosphatidylinositol-3,4,5-trisphosphate 5-phosphatase 1: INPP5D (101689592); phosphatidylinositol-3,4,5-trisphosphate 5-phosphatase 2: INPPL1 (101685946); inositol polyphosphate 5-phosphatase INPP5E: INPP5E; synaptojanin: SYNJ1, SYNJ2.
* 1-Phosphatidyl-1D-myo-inositol 3,4-bisphosphate => 1-Phosphatidyl-1D-myo-inositol 4-phosphate. 1-Phosphatidyl-1D-myo-inositol 3,4-bisphosphate + H2O <=> 1-Phosphatidyl-1D-myo-inositol 4-phosphate + Orthophosphate (R06875, EC 3.1.3.64). Catalysed by myotubularin: MTM1.
* 1-Phosphatidyl-1D-myo-inositol 4-phosphate => 1,2-Diacyl-sn-glycerol + 1D-myo-Inositol 1,4-bisphosphate. 1-Phosphatidyl-1D-myo-inositol 4-phosphate + H2O <=> 1D-myo-Inositol 1,4-bisphosphate + 1,2-Diacyl-sn-glycerol (R10952, EC 3.1.4.11). Catalysed by phosphatidylinositol phospholipase C, gamma-1: PLCG1; phosphatidylinositol phospholipase C, delta: PLCD4, PLCD1, PLCD3; phosphatidylinositol phospholipase C, beta: PLCB2, PLCB1, PLCB4, PLCB3; phosphatidylinositol phospholipase C, gamma-2: PLCG2; phosphatidylinositol phospholipase C, epsilon: PLCE1; phosphatidylinositol phospholipase C, zeta: PLCZ1.
* 1-Phosphatidyl-1D-myo-inositol 4-phosphate => 1-Phosphatidyl-D-myo-inositol. 1-Phosphatidyl-1D-myo-inositol 4-phosphate + H2O <=> 1-Phosphatidyl-D-myo-inositol + Orthophosphate (R11680, EC 3.1.3.-). Catalysed by phosphatidylinositol 4-phosphatase: SACM1L (101683698); phosphatidylinositol 4-phosphatase: INPP5F (101685281).
* 1-Phosphatidyl-D-myo-inositol => 1-Phosphatidyl-1D-myo-inositol 5-phosphate. ATP + 1-Phosphatidyl-D-myo-inositol <=> ADP + 1-Phosphatidyl-1D-myo-inositol 5-phosphate (R10951, EC 2.7.1.150). Catalysed by 1-phosphatidylinositol-3-phosphate 5-kinase: PIKFYVE.

## Other genes on the map
* PRKCG (101671536): protein kinase C gamma type [K19663; EC 2.7.11.13]
* CALM3 (101674862): calmodulin [K02183]
* CALML4 (101674924): LOW QUALITY PROTEIN: calmodulin-like protein 4 [K02183]
* ITPR1 (101677799): inositol 1,4,5-trisphosphate receptor type 1 isoform X1 [K04958]
* PRKCA (101679339): protein kinase C alpha type isoform X1 [K02677; EC 2.7.11.13]
* PRKCB (101680372): protein kinase C beta type isoform X1 [K19662; EC 2.7.11.13]
* 101681170: calmodulin-like [K02183]
* 101681446: calmodulin-like protein 3 [K02183]
* CALM2 (101683659): calmodulin [K02183]
* ITPR2 (101684131): inositol 1,4,5-trisphosphate receptor type 2 [K04959]
* ITPR3 (101688102): inositol 1,4,5-trisphosphate receptor type 3 [K04960]
* CALML6 (101688912): calmodulin-like protein 6 isoform X1 [K02183]
* BPNT2 (101689001): inositol monophosphatase 3 [K15759; EC 3.1.3.7]
* CALM1 (101691254): calmodulin [K02183]

## Compounds on the reference map, across all species
Calcium cation; myo-Inositol; CDP-diacylglycerol; Phosphatidate; 1,2-Diacyl-sn-glycerol; Inositol 1-phosphate; 1-Phosphatidyl-D-myo-inositol; Phytic acid; 1D-myo-Inositol 1,4-bisphosphate; 1D-myo-Inositol 1,3,4-trisphosphate; D-myo-Inositol 1,4,5-trisphosphate; 1D-myo-Inositol 1,3,4,5-tetrakisphosphate; 1-Phosphatidyl-1D-myo-inositol 4-phosphate; 1D-myo-Inositol 1,3,4,5,6-pentakisphosphate; myo-Inositol 4-phosphate; 1D-myo-Inositol 3-phosphate; D-myo-Inositol 1,3-bisphosphate; D-myo-Inositol 3,4-bisphosphate; 1D-myo-Inositol 1,3,4,6-tetrakisphosphate; 1-Phosphatidyl-1D-myo-inositol 3-phosphate; 1-Phosphatidyl-D-myo-inositol 4,5-bisphosphate; Phosphatidylinositol-3,4,5-trisphosphate; 1-Diphosinositol pentakisphosphate; 5-PP-InsP5; 1-Phosphatidyl-1D-myo-inositol 3,4-bisphosphate; 1D-myo-Inositol 1,4,5,6-tetrakisphosphate; 1-Phosphatidyl-1D-myo-inositol 3,5-bisphosphate; 1-Phosphatidyl-1D-myo-inositol 5-phosphate; 1D-myo-Inositol 1,5-bis(diphosphate) 2,3,4,6-tetrakisphosphate

The pathway described above: Phosphatidylinositol signaling system - Mustela putorius furo (domestic ferret)
KEGG pathway mpuf04070
Class: Environmental Information Processing > Signal transduction

## Related pathways
* Calcium signaling pathway; Endocytosis; PI3K-Akt signaling pathway; Focal adhesion
